Organism: Rhodothermus profundi. Proteins placed by automatic annotation (unreviewed entries).

Member: long-chain-acyl-CoA dehydrogenase (EC 1.3.8.8); medium-chain acyl-CoA dehydrogenase (EC 1.3.8.7). Genes: SAMN04488087_1968 (A0A1M6VB53)
  a long-chain 2,3-saturated fatty acyl-CoA + oxidized [electron-transfer flavoprotein] + H(+) = a long-chain (2E)-enoyl-CoA + reduced [electron-transfer flavoprotein] [RHEA:17721]
  a medium-chain 2,3-saturated fatty acyl-CoA + oxidized [electron-transfer flavoprotein] + H(+) = a medium-chain (2E)-enoyl-CoA + reduced [electron-transfer flavoprotein] [RHEA:14477]
Member: 3-hydroxyacyl-CoA dehydrogenase (EC 1.1.1.35). Genes: SAMN04488087_1970 (A0A1M6VBH2), SAMN04488087_2452 (A0A1M6WW13)
  a (3S)-3-hydroxyacyl-CoA + NAD(+) = a 3-oxoacyl-CoA + NADH + H(+) [RHEA:22432]

Pathway: fatty acid beta-oxidation (lipid metabolism) in Rhodothermus profundi.
